Protein ubiquitination in Pyrrhoderma noxium

Class: Protein modification. Proteins placed by automatic annotation (unreviewed entries).

Other members. Genes: PNOK_0776300 (A0A286U993), PNOK_0730100 (A0A286UCF6), PNOK_0671700 (A0A286UF62), PNOK_0548900 (A0A286UGA6), PNOK_0552800 (A0A286UGU5), PNOK_0562200 (A0A286UGY1), PNOK_0570700 (A0A286UHB0), PNOK_0482500 (A0A286UJU5), PNOK_0298800 (A0A286UL80), PNOK_0358900 (A0A286UN23), PNOK_0370900 (A0A286UNE6), PNOK_0163600 (A0A286UQ60), PNOK_0179600 (A0A286UQM5), PNOK_0038400 (A0A286UUN6), PNOK_0075000 (A0A286UVY8), PNOK_0140700 (A0A286UXK8)
